Butanoate metabolism - Haloplanus aerogenes
KEGG pathway haer00650
Organism: Haloplanus aerogenes (Prokaryotes > Archaea > Methanobacteriota > Haloplanus)
Projected from a reference pathway through KEGG orthologs, so not all of it need apply to this organism.
Class: Metabolism > Carbohydrate metabolism

Ketone body biosynthesis, acetyl-CoA => acetoacetate/3-hydroxybutyrate/acetone (module M00088, partly present)
Step 1: Acetyl-CoA <=> Acetoacetyl-CoA. 2 Acetyl-CoA <=> CoA + Acetoacetyl-CoA (R00238, EC 2.3.1.9). Catalysed by acetyl-CoA C-acetyltransferase: DU502_16810, DU502_07585, DU502_05235, DU502_06480.
Step 2: Acetoacetyl-CoA + Acetyl-CoA => (S)-3-Hydroxy-3-methylglutaryl-CoA. (S)-3-Hydroxy-3-methylglutaryl-CoA + CoA <=> Acetyl-CoA + H2O + Acetoacetyl-CoA (R01978, EC 2.3.3.10). Catalysed by hydroxymethylglutaryl-CoA synthase: DU502_14375.
Step 3: (S)-3-Hydroxy-3-methylglutaryl-CoA => Acetoacetate + Acetyl-CoA. Reaction R01360. No gene is listed for this step.
Step 4: Acetoacetate <=> (R)-3-Hydroxybutanoate. (R)-3-Hydroxybutanoate + NAD+ <=> Acetoacetate + NADH + H+ (R01361, EC 1.1.1.30). Catalysed by 3-hydroxybutyrate dehydrogenase: DU502_09685.
Step 5: From the product of step 3: Acetoacetate => Acetone. Reaction R01366. No gene is listed for this step.

Further reactions
  Succinate semialdehyde => Succinate. Succinate semialdehyde + NAD+ + H2O <=> Succinate + NADH + H+ (R00713, EC 1.2.1.16). Catalysed by succinate-semialdehyde dehydrogenase / glutarate-semialdehyde dehydrogenase: DU502_11720.
  Succinate semialdehyde => Succinate. Succinate semialdehyde + NADP+ + H2O <=> Succinate + NADPH + H+ (R00714, EC 1.2.1.16, 1.2.1.79). Catalysed by succinate-semialdehyde dehydrogenase / glutarate-semialdehyde dehydrogenase: DU502_11720.
  Propan-2-ol <=> Acetone. Propan-2-ol + NAD+ <=> Acetone + NADH + H+ (R10703, EC 1.1.1.-). Catalysed by NAD+-dependent secondary alcohol dehydrogenase Adh1: DU502_03570.
  Succinate <=> Fumarate. Quinone + Succinate <=> Hydroquinone + Fumarate (R02164, EC 1.3.5.1). Catalysed by succinate dehydrogenase flavoprotein subunit: DU502_14535, DU502_03590; succinate dehydrogenase iron-sulfur subunit: DU502_14530; succinate dehydrogenase cytochrome b subunit: sdhC (DU502_14520); succinate dehydrogenase membrane anchor subunit: DU502_14525.
  (R)-Malate <=> Pyruvate. (R)-Malate + NAD+ <=> Pyruvate + CO2 + NADH + H+ (R00215, EC 1.1.1.83). Catalysed by tartrate dehydrogenase/decarboxylase / D-malate dehydrogenase: DU502_16960, DU502_03740.
  Pyruvate => (S)-2-Acetolactate. (S)-2-Acetolactate + CO2 <=> 2 Pyruvate (R00226, EC 2.2.1.6). Catalysed by acetolactate synthase I/II/III large subunit: DU502_11715, DU502_12780, DU502_08065, DU502_01070, ilvB (DU502_10900), DU502_02690; acetolactate synthase I/III small subunit: ilvN (DU502_10895).
  Diacetyl => (S)-Acetoin. Diacetyl + NADH + H+ <=> (S)-Acetoin + NAD+ (R09078, EC 1.1.1.304). Catalysed by meso-butanediol dehydrogenase / (S,S)-butanediol dehydrogenase / diacetyl reductase: DU502_05245.
  (S)-Acetoin <=> (S,S)-Butane-2,3-diol. (S,S)-Butane-2,3-diol + NAD+ <=> (S)-Acetoin + NADH + H+ (R03707, EC 1.1.1.76). Catalysed by meso-butanediol dehydrogenase / (S,S)-butanediol dehydrogenase / diacetyl reductase: DU502_05245.
  Pyruvate => Acetyl-CoA. 2 Reduced ferredoxin + Acetyl-CoA + CO2 + 2 H+ <=> 2 Oxidized ferredoxin + Pyruvate + CoA (R01196, EC 1.2.7.1, 1.2.7.11). Catalysed by pyruvate ferredoxin oxidoreductase alpha subunit: DU502_06395; pyruvate ferredoxin oxidoreductase beta subunit: DU502_06390; 2-oxoglutarate/2-oxoacid ferredoxin oxidoreductase subunit alpha: DU502_06930; 2-oxoglutarate/2-oxoacid ferredoxin oxidoreductase subunit beta: DU502_06925.
  Crotonoyl-CoA <=> (S)-3-Hydroxybutanoyl-CoA. (S)-3-Hydroxybutanoyl-CoA <=> Crotonoyl-CoA + H2O (R03026, EC 4.2.1.150). Catalysed by short-chain-enoyl-CoA hydratase: DU502_11130.
  (S)-3-Hydroxybutanoyl-CoA <=> Acetoacetyl-CoA. (S)-3-Hydroxybutanoyl-CoA + NADP+ <=> Acetoacetyl-CoA + NADPH + H+ (R01976, EC 1.1.1.157). Catalysed by 3-hydroxybutyryl-CoA dehydrogenase: DU502_04655, DU502_08870, DU502_10085.
  (R)-3-Hydroxybutanoyl-CoA <=> Crotonoyl-CoA. (R)-3-Hydroxybutanoyl-CoA <=> Crotonoyl-CoA + H2O (R03027, EC 4.2.1.55). Catalysed by 3-hydroxybutyryl-CoA dehydratase: DU502_07600.
  (R)-3-Hydroxybutanoyl-CoA <=> Poly-beta-hydroxybutyrate. n (R)-3-Hydroxybutanoyl-CoA <=> Poly-beta-hydroxybutyrate + n CoA (R04254, EC 2.3.1.304). Catalysed by poly[(R)-3-hydroxyalkanoate] polymerase subunit PhaC: phaC (DU502_07620); poly[(R)-3-hydroxyalkanoate] polymerase subunit PhaE: DU502_07615.
  meso-2,3-Butanediol <=> (R)-Acetoin. meso-2,3-Butanediol + NAD+ <=> (R)-Acetoin + NADH + H+ (R10505, EC 1.1.1.-). Catalysed by meso-butanediol dehydrogenase / (S,S)-butanediol dehydrogenase / diacetyl reductase: DU502_05245.
